EMBL GEMs Candidimonas bauzanensis CGMCC 1 10190: Nitrogen metabolism
Organism: Candidimonas bauzanensis CGMCC 1 10190
4 reactions and 4 genes.
The model file names no subsystems; reactions are grouped by the subsystem or pathway that their identifiers have in BiGG, VMH, KEGG or MetaCyc, so a group may be only a fragment of its pathway.

reaction | equation | compartment | EC | gene rule | PMID
GLYCL_2: GLYCL 2 | CO2 + 5,10-Methylenetetrahydrofolate + Nicotinamide adenine dinucleotide - reduced + Ammonium → Glycine + Nicotinamide adenine dinucleotide + 5,6,7,8-Tetrahydrofolate | cytosol | 2.1.2.10 | WP_073101746.1 | -
H2CO3D: Carboxylic acid dissociation | CO2 + H2O ⇌ Carbonic acid | cytosol | - | WP_073103255.1 | -
NAR_syn: Ferredoxin-nitrate reductase | 2 H+ + Nitrate + 2 Reduced ferredoxin → H2O + Nitrite + 2 Oxidized ferredoxin | cytosol | 1.7.7.2 | WP_073102996.1 | -
NORZpp: Nitric Oxide reductase (cytochrome b) periplasmic | Menaquinol 8 [cytosol] + 2 Nitric oxide [periplasm] → Menaquinone 8 [cytosol] + H2O [periplasm] + Nitrous oxide [periplasm] | several | - | WP_073106495.1 | -